FMN biosynthesis in Pseudoduganella armeniaca

Class: Cofactor biosynthesis. Proteins placed by automatic annotation (unreviewed entries).

Sub-pathway: FMN from riboflavin (ATP route)
Step 1 of 1: riboflavin kinase (EC 2.7.1.26); FAD synthase (EC 2.7.7.2). Genes: C9I28_23070 (A0A2R4CEZ5)
  riboflavin + ATP = FMN + ADP + H(+) [RHEA:14357]
  FMN + ATP + H(+) = FAD + diphosphate [RHEA:17237]
